EMBL GEMs Oceanisphaera profunda SM1222: Pyruvate metabolism
Organism: Oceanisphaera profunda SM1222
8 reactions and 10 genes.
The model file names no subsystems; reactions are grouped by the subsystem or pathway that their identifiers have in BiGG, VMH, KEGG or MetaCyc, so a group may be only a fragment of its pathway.

1. Acetate kinase, EC 2.7.2.15
   Acetate + ATP <-> Acetyl phosphate + ADP  (cytosol)
   Genes: WP_087037411.1

2. Phosphotransacetylase, EC 2.3.1.8
   Acetyl-CoA + Phosphate <-> Acetyl phosphate + Coenzyme A  (cytosol)
   Genes: WP_087037409.1

3. Acetyl-CoA synthetase, EC 6.2.1.1
   Acetate + ATP + Coenzyme A -> Acetyl-CoA + AMP + Diphosphate  (cytosol)
   Genes: WP_087037473.1

4. Aldose reductase (acetol)
   Acetol + H+ + Nicotinamide adenine dinucleotide phosphate - reduced -> (S)-Propane-1,2-diol + Nicotinamide adenine dinucleotide phosphate  (cytosol)

5. D-lactate dehydrogenase, EC 1.1.1.28
   D-Lactate + Nicotinamide adenine dinucleotide <-> H+ + Nicotinamide adenine dinucleotide - reduced + Pyruvate  (cytosol)
   Genes: WP_087038630.1

6. Pyruvate flavodoxin oxidoreductase, EC 1.2.7.-, 1.2.7.1
   Coenzyme A + H+ + Pyruvate + Flavodoxin (oxidized) - obsolete -> Acetyl-CoA + CO2 + Flavodoxin (reduced) - obsolete  (cytosol)
   Genes: (WP_087034325.1 and WP_087036924.1) or (WP_087034325.1 and WP_087038238.1)

7. Alcohol dehydrogenase  reverse rxn  acetaldehyde   ethanol, EC 1.1.1.71
   Acetaldehyde + H+ + Nicotinamide adenine dinucleotide - reduced -> Ethanol + Nicotinamide adenine dinucleotide  (cytosol)
   Genes: WP_087036228.1

8. Alcohol dehydrogenase (ethanol), EC 1.1.1.71
   Ethanol + Nicotinamide adenine dinucleotide <-> Acetaldehyde + H+ + Nicotinamide adenine dinucleotide - reduced  (cytosol)
   Genes: WP_087035038.1 or WP_087036228.1 or WP_087038461.1